Lysine metabolism in Kyrpidia tusciae DSM 2912
Subsystem of EMBL GEMs Kyrpidia tusciae DSM 2912, a genome-scale metabolic model of Kyrpidia tusciae DSM 2912. It holds 5 reactions and 3 genes.
The model file names no subsystems; reactions are grouped by the subsystem or pathway that their identifiers have in BiGG, VMH, KEGG or MetaCyc, so a group may be only a fragment of its pathway.

1. Lysine oxygenase (LYSMO), EC 1.13.12.2
   L-Lysine + O2 → CO2 + H+ + H2O + 5-Aminopentanamide  (cytosol)

2. APENTAMAH, EC 3.5.1.30
   H2O + 5-Aminopentanamide → 5-Aminopentanoate + Ammonia  (cytosol)
   Genes: WP_013074337.1

3. 5-aminopentanoate:2-oxoglutarate aminotransferase (APTNAT), EC 2.6.1.48
   2-Oxoglutarate + 5-Aminopentanoate ⇌ L-Glutamate + 5-Oxopentanoate  (cytosol)

4. Glutarate-semialdehyde:NAD+ oxidoreductase (OXPTNDH), EC 1.2.1.20
   H2O + Nicotinamide adenine dinucleotide + 5-Oxopentanoate → 2 H+ + Nicotinamide adenine dinucleotide - reduced + Glutarate  (cytosol)
   Genes: WP_013074434.1 or WP_013075938.1

5. Glutaryl-CoA synthetase (GLCOAS), EC 6.2.1.6
   ATP + Coenzyme A + Glutarate → ADP + Phosphate + Glutaryl-CoA  (cytosol)